Organism: Clostridium fallax. Proteins placed by automatic annotation (unreviewed entries).

Sub-pathway: carbamoyl phosphate from bicarbonate
Step 1 of 1: carbamoyl-phosphate synthase (glutamine-hydrolyzing) (EC 6.3.5.5). Genes: carA (SAMN05443638_10242, A0A1M4T6D1)
  hydrogencarbonate + L-glutamine + 2 ATP + H2O = carbamoyl phosphate + L-glutamate + 2 ADP + phosphate + 2 H(+) [RHEA:18633]
  L-glutamine + H2O = L-glutamate + NH4(+) [RHEA:15889]
Step 1 of 1: carbamoyl-phosphate synthase (glutamine-hydrolyzing) (EC 6.3.5.5); carbamoyl-phosphate synthase (ammonia) (EC 6.3.4.16). Genes: carB (SAMN05443638_10243, A0A1M4T6G1)
  hydrogencarbonate + L-glutamine + 2 ATP + H2O = carbamoyl phosphate + L-glutamate + 2 ADP + phosphate + 2 H(+) [RHEA:18633]
  hydrogencarbonate + NH4(+) + 2 ATP = carbamoyl phosphate + 2 ADP + phosphate + 2 H(+) [RHEA:18029]

Not placed at a step:
Other members. Genes: argR (SAMN05443638_11928, A0A1M4XLZ9)

Pathway: L-arginine biosynthesis (amino-acid biosynthesis) in Clostridium fallax.
